NAD Metabolism in Muricauda antarctica CGMCC 1 12174
Subsystem of EMBL GEMs Muricauda antarctica CGMCC 1 12174, a genome-scale metabolic model of Muricauda antarctica CGMCC 1 12174. It holds 6 reactions and 4 genes.
The model file names no subsystems; reactions are grouped by the subsystem or pathway that their identifiers have in BiGG, VMH, KEGG or MetaCyc, so a group may be only a fragment of its pathway.

1. Nicotinate-mononucleotide adenylyltransferase, EC 6.3.5.1
   ATP + Deamino-NAD+ + L-Glutamine + H2O => AMP + L-Glutamate + H+ + NAD+ + Diphosphate  (cytosol)
   Genes: WP_072878506.1 or WP_072882829.1

2. Nicotinamide ribonucleotide phosphohydrolase, EC 3.1.3.5
   H2O + NMN => Phosphate + N Ribosylnicotinamide C11H15N2O5  (cytosol)
   Genes: WP_072875717.1

3. Purine nucleoside phosphorylase, EC 2.4.2.1
   Phosphate + N Ribosylnicotinamide C11H15N2O5 <=> H+ + Nicotinamide + Alpha-D-Ribose 1-phosphate  (cytosol)
   Genes: WP_072875771.1

4. Nucleotide phosphatase, EC 2.4.2.1
   H+ + Nicotinate + Alpha-D-Ribose 1-phosphate => Phosphate + Nicotinate D-ribonucleoside  (cytosol)
   Genes: WP_072875771.1

5. Nicotinate D-ribonucleotide synthase (ATP), EC 2.7.1.173
   ATP + Nicotinate D-ribonucleoside => ADP + H+ + Nicotinate D-ribonucleotide  (cytosol)

6. 5'-nucleotidase, EC 3.1.3.5
   H2O + Nicotinate D-ribonucleotide => Phosphate + Nicotinate D-ribonucleoside  (cytosol)
   Genes: WP_072875717.1

Genes: WP_072878506.1, WP_072882829.1, WP_072875717.1, WP_072875771.1